Oxidative phosphorylation in Naumovozyma castellii
Subsystem of Naumovozyma_castellii (Yeast-Species-GEMs, models), a genome-scale metabolic model of Naumovozyma castellii. It holds 10 reactions and 47 genes.

1. ATP synthase (r_0226), EC 3.6.3.14
   ADP [mitochondrion] + 3 H+ [cytoplasm] + phosphate [mitochondrion] => ATP [mitochondrion] + 2 H+ [mitochondrion] + H2O [mitochondrion]
   Genes: (G0VFP2_NAUCC and G0VK13_NAUCC and G0VJS0_NAUCC and G0VGX6_NAUCC and G0VIL6_NAUCC and G0VJH4_NAUCC and G0VGA9_NAUCC and G0V6T8_NAUCC and G0VCI6_NAUCC) or (G0VFP2_NAUCC and G0VK13_NAUCC and G0VJS0_NAUCC and G0VGX6_NAUCC and G0VKD1_NAUCC and G0VIL6_NAUCC and G0VJH4_NAUCC and G0VGA9_NAUCC and G0VKU2_NAUCC and G0V6T8_NAUCC and G0VFE1_NAUCC and G0VCI6_NAUCC)

2. ATPase, cytosolic (r_0227), EC 3.6.1.5, 3.6.3.6
   ATP [cytoplasm] + H2O [cytoplasm] => ADP [cytoplasm] + H+ [extracellular] + phosphate [cytoplasm]
   Genes: G0VJR3_NAUCC

3. Heme O synthase (r_0531), EC 2.5.1.-
   farnesyl diphosphate + ferroheme b + H2O => diphosphate + heme o  (mitochondrion)
   Genes: G0VC94_NAUCC

4. inorganic diphosphatase (r_0568), EC 3.6.1.1
   diphosphate + H2O => H+ + 2 phosphate  (cytoplasm)
   Genes: G0VFE3_NAUCC

5. inorganic diphosphatase (r_0569), EC 3.6.1.1
   diphosphate + H2O => H+ + 2 phosphate  (mitochondrion)
   Genes: G0VC35_NAUCC

6. succinate dehydrogenase (ubiquinone-6) (r_1021), EC 1.3.5.1
   succinate + ubiquinone-6 <=> fumarate + ubiquinol-6  (mitochondrion)
   Genes: G0VBS2_NAUCC and G0VGU5_NAUCC and G0V686_NAUCC and G0VDL6_NAUCC

7. V-ATPase, Golgi (r_1085), EC 3.1.-.-, 3.6.3.14
   ATP [cytoplasm] + H+ [cytoplasm] + H2O [cytoplasm] => ADP [cytoplasm] + 2 H+ [Golgi] + phosphate [cytoplasm]
   Genes: (G0V8Z3_NAUCC and G0V7E2_NAUCC and G0V8H5_NAUCC and G0V5L4_NAUCC and G0V6Y3_NAUCC and G0V5E9_NAUCC and G0VJE8_NAUCC and G0VKZ9_NAUCC and G0VB05_NAUCC and G0VHX6_NAUCC and G0V982_NAUCC) or (G0V8Z3_NAUCC and G0V7E2_NAUCC and G0V8H5_NAUCC and G0V5L4_NAUCC and G0V6Y3_NAUCC and G0V5E9_NAUCC and G0VJE8_NAUCC and G0VKZ9_NAUCC and G0V7D3_NAUCC and G0VHX6_NAUCC and G0V982_NAUCC)

8. V-ATPase, vacuole (r_1086), EC 3.1.-.-, 3.6.3.14
   ATP [cytoplasm] + H+ [cytoplasm] + H2O [cytoplasm] => ADP [cytoplasm] + 2 H+ [vacuole] + phosphate [cytoplasm]
   Genes: (G0V8Z3_NAUCC and G0V7E2_NAUCC and G0V8H5_NAUCC and G0V5L4_NAUCC and G0V6Y3_NAUCC and G0V5E9_NAUCC and G0VJE8_NAUCC and G0VKZ9_NAUCC and G0VB05_NAUCC and G0VHX6_NAUCC and G0V982_NAUCC) or (G0V8Z3_NAUCC and G0V7E2_NAUCC and G0V8H5_NAUCC and G0V5L4_NAUCC and G0V6Y3_NAUCC and G0V5E9_NAUCC and G0VJE8_NAUCC and G0VKZ9_NAUCC and G0V7D3_NAUCC and G0VHX6_NAUCC and G0V982_NAUCC)

9. ferrocytochrome-c:oxygen oxidoreductase (r_0438), EC 1.9.3.1
   ferrocytochrome c [mitochondrion] + 1.266 H+ [mitochondrion] + 0.25 oxygen [mitochondrion] => ferricytochrome c [mitochondrion] + 0.633 H+ [cytoplasm] + 0.5 H2O [mitochondrion]
   Genes: (G0VE69_NAUCC and G0V5T0_NAUCC and G0VBM7_NAUCC and G0V5P7_NAUCC and G0VA54_NAUCC and G0VCD3_NAUCC) or (NCAS0D04760 [G0VER6_NAUCC] and G0V5T0_NAUCC and G0VBM7_NAUCC and G0V5P7_NAUCC and G0VA54_NAUCC and G0VCD3_NAUCC)

10. ubiquinol:ferricytochrome c reductase (r_0439), EC 1.10.2.2
   2 ferricytochrome c [mitochondrion] + 1.266 H+ [mitochondrion] + ubiquinol-6 [mitochondrion] => 2 ferrocytochrome c [mitochondrion] + 2.532 H+ [cytoplasm] + ubiquinone-6 [mitochondrion]
   Genes: (G0V998_NAUCC and G0V545_NAUCC and G0VHI3_NAUCC and G0VHJ4_NAUCC and G0V6F5_NAUCC and G0VKC0_NAUCC and G0VHQ0_NAUCC and G0V9D9_NAUCC) or (G0V998_NAUCC and G0V545_NAUCC and G0VHI3_NAUCC and G0VHJ4_NAUCC and G0V6F5_NAUCC and G0VKC0_NAUCC and G0VHQ0_NAUCC and G0V9D9_NAUCC)